A KEGG organism pathway
Organism: Leopardus geoffroyi (Geoffroy's cat) (Eukaryotes > Animals > Mammals > Carnivora)
The steps and any description are KEGG's general ones. This genome's genes are matched to them by orthology.

Interactions and regulation (reference wiring, genes placed by orthology):
- Key: -> activation, -| inhibition, => induced expression, =| repressed expression, --- binding, -+- dissociation, ..> indirect effect, -/- lost interaction, ... state change.
- 123592180 [CSNK1E] phosphorylates PER2
- PER2 -> the complex of 123592180 [CSNK1E] + PER2
- the complex of 123592180 [CSNK1E] + PER2 ... the complex of 123592180 [CSNK1E] + PER2
- the complex of 123592180 [CSNK1E] + PER2 ... the complex of 123592180 [CSNK1E] + PER2
- the complex of 123592180 [CSNK1E] + PER2 -| the complex of BMAL1 + CLOCK
- the complex of BMAL1 + CLOCK => PER2; HLF
- HLF => CLOCK; BMAL1
- the complex of LSM12 + ATXN2/ATXN2L -> PER2 (indirect effect)

Genes:
- CLOCK (123595968): circadian locomoter output cycles kaput protein [K02223; EC 2.3.1.48]
- BMAL1 (123601398): aryl hydrocarbon receptor nuclear translocator-like protein 1 [K02296]
- PER2 (123599711): period circadian protein 2 [K02633]
- GSK3B (123610928): glycogen synthase kinase 3 beta [K03083; EC 2.7.11.26]
- 123592180: casein kinase 1, epsilon [K08960; EC 2.7.11.1]
- HLF (123603428): hepatic leukemia factor [K09057]
- ATXN2 (123587315): ataxin-2 [K23625]
- ATXN2L (123589701): ataxin-2 [K23625]
- LSM12 (123603809): protein LSM12 [K23643]

Name of this pathway: Circadian rhythm - fly - Leopardus geoffroyi (Geoffroy's cat)
KEGG pathway lgf04711
Class: Organismal Systems > Environmental adaptation

Circadian rhythm is an internal biological clock, which enables to sustain an approximately 24-hour rhythm in the absence of environmental cues. In the fruit fly Drosophila melanogaster, seven genes that contribute to the central clock function are known: period (per), timeless (tim), Clock (Clk), cycle (cyc), vrille (vri), double-time (dbt), and shaggy (sgg). The core of the circadian clock consists of molecular feedback loops where per and tim gene products (PER and TIM proteins) eventually turn off their own transcription. The CLK/CYC heterodimer activates transcription of per and tim genes, while the PER and TIM repressor proteins accumulate in the cytoplasm. After nuclear entry of PER and TIM, transcription is inhibited by direct binding of the PER/TIM heterodimer to the CLK/CYC heterodimer. This shutoff lasts until the PER and TIM proteins are degraded allowing a new round of transcription to occur.
